# Protein modification > glycosylation > O-linked glycosylation > serine/threonine O-linked glycosylation > N-acetylglucosamine transferase (SEC)

Organism: Setaria italica
Source: MapMan bin assignment (PLAZA 5.0)

Genes assigned to this bin (2):
- Seita.1G162000
- Seita.5G426400

Identifier: 18.1.2.2.2
Parent bin: Protein modification > glycosylation > O-linked glycosylation > serine/threonine O-linked glycosylation
